L-tryptophan biosynthesis in Thiothrix nivea DSM 5205

Class: Amino-acid biosynthesis. Proteins placed by automatic annotation (unreviewed entries).

Sub-pathway: L-tryptophan from chorismate
Step 1 of 5: anthranilate synthase (EC 4.1.3.27). Genes: trpE (Thini_3914, A0A656HJZ8)
  chorismate + L-glutamine = anthranilate + pyruvate + L-glutamate + H(+) [RHEA:21732]
Step 2 of 5: anthranilate phosphoribosyltransferase (EC 2.4.2.18). Genes: trpD (Thini_0752, A0A656H9S5)
  N-(5-phospho-beta-D-ribosyl)anthranilate + diphosphate = 5-phospho-alpha-D-ribose 1-diphosphate + anthranilate [RHEA:11768]
Step 3 of 5: phosphoribosylanthranilate isomerase (EC 5.3.1.24). Genes: trpF (Thini_1580, A0A656HCN3)
  N-(5-phospho-beta-D-ribosyl)anthranilate = 1-(2-carboxyphenylamino)-1-deoxy-D-ribulose 5-phosphate [RHEA:21540]
Step 4 of 5: indole-3-glycerol-phosphate synthase (EC 4.1.1.48). Genes: trpC (Thini_0751, A0A656HAQ5)
  1-(2-carboxyphenylamino)-1-deoxy-D-ribulose 5-phosphate + H(+) = (1S,2R)-1-C-(indol-3-yl)glycerol 3-phosphate + CO2 + H2O [RHEA:23476]
Step 5 of 5: tryptophan synthase (EC 4.2.1.20). Genes: trpB (Thini_1346, A0A656HAZ6), trpA (Thini_1345, A0A656HC45)
  (1S,2R)-1-C-(indol-3-yl)glycerol 3-phosphate + L-serine = D-glyceraldehyde 3-phosphate + L-tryptophan + H2O [RHEA:10532]
